One subsystem of EMBL GEMs Nitrosospira briensis Nsp8, a genome-scale metabolic model of Nitrosospira briensis Nsp8: 22 reactions and 32 genes.
The model file names no subsystems; reactions are grouped by the subsystem or pathway that their identifiers have in BiGG, VMH, KEGG or MetaCyc, so a group may be only a fragment of its pathway.

1. Calcium transport via ABC system, EC 3.6.3.8
   ATP [cytosol] + H2O [cytosol] + Calcium [extracellular space] => ADP [cytosol] + Calcium [cytosol] + H+ [cytosol] + Phosphate [cytosol]
   Genes: WP_074794918.1

2. Glucose dehydrogenase (ubiquinone-8 as acceptor) (periplasm)
   Ubiquinone-8 [cytosol] + D-Glucose [periplasm] + H2O [periplasm] => Ubiquinol-8 [cytosol] + D-Gluconate [periplasm] + H+ [periplasm]
   Genes: WP_074793625.1

3. NADH dehydrogenase (menaquinone-8 & 0 protons)
   H+ + Menaquinone 8 + Nicotinamide adenine dinucleotide - reduced => Menaquinol 8 + Nicotinamide adenine dinucleotide  (cytosol)
   Genes: WP_083396749.1

4. NADH dehydrogenase (ubiquinone-8 & 3 protons), EC 1.6.5.3
   4 H+ [cytosol] + Nicotinamide adenine dinucleotide - reduced [cytosol] + Ubiquinone-8 [cytosol] => Nicotinamide adenine dinucleotide [cytosol] + Ubiquinol-8 [cytosol] + 3 H+ [extracellular space]
   Genes: WP_074794405.1 and WP_074794408.1 and WP_074794411.1 and WP_074794414.1 and WP_074794416.1 and WP_074794418.1 and WP_074794420.1 and WP_074794423.1 and WP_074794426.1 and WP_074794429.1 and WP_074795512.1 and WP_074795514.1 and WP_083396595.1

5. NADH dehydrogenase (ubiquinone-8 & 3 protons) (periplasm), EC 1.6.5.3
   4 H+ [cytosol] + Nicotinamide adenine dinucleotide - reduced [cytosol] + Ubiquinone-8 [cytosol] => Nicotinamide adenine dinucleotide [cytosol] + Ubiquinol-8 [cytosol] + 3 H+ [periplasm]
   Genes: WP_074794405.1 and WP_074794408.1 and WP_074794411.1 and WP_074794414.1 and WP_074794416.1 and WP_074794418.1 and WP_074794420.1 and WP_074794423.1 and WP_074794426.1 and WP_074794429.1 and WP_074795512.1 and WP_074795514.1 and WP_083396595.1

6. NADH dehydrogenase (menaquinone-8 & 3 protons) (periplasm), EC 1.6.5.3
   4 H+ [cytosol] + Menaquinone 8 [cytosol] + Nicotinamide adenine dinucleotide - reduced [cytosol] => Menaquinol 8 [cytosol] + Nicotinamide adenine dinucleotide [cytosol] + 3 H+ [periplasm]
   Genes: WP_074794405.1 and WP_074794408.1 and WP_074794411.1 and WP_074794414.1 and WP_074794416.1 and WP_074794418.1 and WP_074794420.1 and WP_074794423.1 and WP_074794426.1 and WP_074794429.1 and WP_074795512.1 and WP_074795514.1 and WP_083396595.1

7. NADH dehydrogenase (ubiquinone-8 )
   H+ + Nicotinamide adenine dinucleotide - reduced + Ubiquinone-8 => Nicotinamide adenine dinucleotide + Ubiquinol-8  (cytosol)
   Genes: WP_083396749.1

8. NADH dehydrogenase (menaquinone-8 & 2 protons), EC 1.6.5.3
   3 H+ [cytosol] + Menaquinone 8 [cytosol] + Nicotinamide adenine dinucleotide - reduced [cytosol] => Menaquinol 8 [cytosol] + Nicotinamide adenine dinucleotide [cytosol] + 2 H+ [extracellular space]
   Genes: WP_074794405.1 and WP_074794408.1 and WP_074794411.1 and WP_074794414.1 and WP_074794416.1 and WP_074794418.1 and WP_074794420.1 and WP_074794423.1 and WP_074794426.1 and WP_074794429.1 and WP_074795512.1 and WP_074795514.1 and WP_083396595.1

9. NADPH Quinone Reductase (Ubiquinone-8)
   H+ + Nicotinamide adenine dinucleotide phosphate - reduced + Ubiquinone-8 => Nicotinamide adenine dinucleotide phosphate + Ubiquinol-8  (cytosol)
   Genes: WP_074794900.1

10. NAD transhydrogenase, EC 1.6.1.3
   Nicotinamide adenine dinucleotide + Nicotinamide adenine dinucleotide phosphate - reduced => Nicotinamide adenine dinucleotide - reduced + Nicotinamide adenine dinucleotide phosphate  (cytosol)
   Genes: WP_074793890.1 and WP_074793895.1

11. Pyruvate oxidase
   H2O + Pyruvate + Ubiquinone-8 => Acetate + CO2 + Ubiquinol-8  (cytosol)
   Genes: WP_074794690.1

12. QRr
   H+ + Nicotinamide adenine dinucleotide phosphate - reduced + Ubiquinone => Nicotinamide adenine dinucleotide phosphate + Ubiquinol  (cytosol)
   Genes: WP_083396659.1

13. Succinate dehydrogenase (irreversible)
   Ubiquinone-8 + Succinate => Fumarate + Ubiquinol-8  (cytosol)
   Genes: WP_074793442.1 and WP_074793444.1 and WP_083396553.1 and WP_083396638.1

14. NAD(P) transhydrogenase, EC 1.6.1.1
   Nicotinamide adenine dinucleotide - reduced [cytosol] + Nicotinamide adenine dinucleotide phosphate [cytosol] + 2 H+ [extracellular space] => 2 H+ [cytosol] + Nicotinamide adenine dinucleotide [cytosol] + Nicotinamide adenine dinucleotide phosphate - reduced [cytosol]
   Genes: WP_074793890.1 and WP_074793895.1

15. NAD(P) transhydrogenase (periplasm), EC 1.6.1.1
   Nicotinamide adenine dinucleotide - reduced [cytosol] + Nicotinamide adenine dinucleotide phosphate [cytosol] + 2 H+ [periplasm] => 2 H+ [cytosol] + Nicotinamide adenine dinucleotide [cytosol] + Nicotinamide adenine dinucleotide phosphate - reduced [cytosol]
   Genes: WP_074793890.1 and WP_074793895.1

16. Thioredoxin reductase (NADPH), EC 1.8.1.9
   H+ + Nicotinamide adenine dinucleotide phosphate - reduced + Oxidized thioredoxin => Nicotinamide adenine dinucleotide phosphate + Reduced thioredoxin  (cytosol)
   Genes: WP_074794730.1 or WP_074797998.1 or WP_074798122.1 or (WP_074797331.1 and WP_074798122.1)

17. CYO1b
   0.5 O2 + 2 Ferrocytochrome c C42H53FeN8O6S2 => H2O + 2 Ferricytochrome c  (cytosol)

18. CYO1 KT
   2 H+ [cytosol] + Ubiquinol-8 [cytosol] + 2 Ferricytochrome c [cytosol] => Ubiquinone-8 [cytosol] + 2 H+ [periplasm] + 2 Ferrocytochrome c C42H53FeN8O6S2 [cytosol]
   Genes: WP_074793682.1 and WP_074793684.1 and WP_083396569.1

19. NADH dehydrogenase (demethylmenaquinone-8 & 3 protons) (periplasm), EC 1.6.5.3
   2-Demethylmenaquinone 8 [cytosol] + 4 H+ [cytosol] + Nicotinamide adenine dinucleotide - reduced [cytosol] => 2-Demethylmenaquinol 8 [cytosol] + Nicotinamide adenine dinucleotide [cytosol] + 3 H+ [periplasm]
   Genes: WP_074794405.1 and WP_074794408.1 and WP_074794411.1 and WP_074794414.1 and WP_074794416.1 and WP_074794418.1 and WP_074794420.1 and WP_074794423.1 and WP_074794426.1 and WP_074794429.1 and WP_074795512.1 and WP_074795514.1 and WP_083396595.1

20. Trimethylamine N-oxide reductase (demethylmenaquinol 8)
   2-Demethylmenaquinol 8 [cytosol] + H+ [extracellular space] + Trimethylamine N-oxide [extracellular space] => 2-Demethylmenaquinone 8 [cytosol] + H2O [extracellular space] + Trimethylamine [extracellular space]

21. NADH dehydrogenase (demethylmenaquinone-8 & 2.8 protons), EC 1.6.5.3
   2-Demethylmenaquinone 8 [cytosol] + 3.8 H+ [cytosol] + Nicotinamide adenine dinucleotide - reduced [cytosol] => 2-Demethylmenaquinol 8 [cytosol] + Nicotinamide adenine dinucleotide [cytosol] + 2.8 H+ [extracellular space]
   Genes: WP_074794405.1 and WP_074794408.1 and WP_074794411.1 and WP_074794414.1 and WP_074794416.1 and WP_074794418.1 and WP_074794420.1 and WP_074794423.1 and WP_074794426.1 and WP_074794429.1 and WP_074795512.1 and WP_074795514.1 and WP_083396595.1

22. NADH dehydrogenase (demethylmenaquinone-8 & 0 protons)
   2-Demethylmenaquinone 8 + H+ + Nicotinamide adenine dinucleotide - reduced => 2-Demethylmenaquinol 8 + Nicotinamide adenine dinucleotide  (cytosol)
   Genes: WP_083396749.1

Subsystem: Oxidative Phosphorylation